Organism: Jeotgalibacillus campisalis. Proteins placed by automatic annotation (unreviewed entries).

Sub-pathway: L-serine from 3-phospho-D-glycerate
Step 1 of 3: phosphoglycerate dehydrogenase (EC 1.1.1.95); 2-oxoglutarate reductase (EC 1.1.1.399). Genes: KR50_34300 (A0A0C2V1W4)
  (2R)-3-phosphoglycerate + NAD(+) = 3-phosphooxypyruvate + NADH + H(+) [RHEA:12641]
  (R)-2-hydroxyglutarate + NAD(+) = 2-oxoglutarate + NADH + H(+) [RHEA:49612]
Step 2 of 3: phosphoserine transaminase (EC 2.6.1.52). Genes: serC (KR50_34290, A0A0C2VEU0)
  O-phospho-L-serine + 2-oxoglutarate = 3-phosphooxypyruvate + L-glutamate [RHEA:14329]
  4-(phosphooxy)-L-threonine + 2-oxoglutarate = (R)-3-hydroxy-2-oxo-4-phosphooxybutanoate + L-glutamate [RHEA:16573]

Pathway: L-serine biosynthesis (amino-acid biosynthesis) in Jeotgalibacillus campisalis.
